Pathway: RNA degradation - Simkania negevensis
KEGG pathway sng03018
Organism: Simkania negevensis (Prokaryotes > Bacteria > Chlamydiota > Simkania)
Derived from the reference map by orthology, which does not show that the pathway is active here.
Class: Genetic Information Processing > Folding, sorting and degradation

The correct processing, quality control and turnover of cellular RNA molecules are critical to many aspects in the expression of genetic information. In eukaryotes, two major pathways of mRNA decay exist and both pathways are initiated by poly(A) shortening of the mRNA. In the 5' to 3' pathway, this is followed by decapping which then permits the 5' to 3' exonucleolytic degradation of transcripts. In the 3' to 5' pathway, the exosome, a large multisubunit complex, plays a key role. The exosome exists in archaeal cells, too. In bacteria, endoribonuclease E, a key enzyme involved in RNA decay and processing, organizes a protein complex called degradosome. RNase E or R interacts with the phosphate-dependent exoribonuclease polynucleotide phosphorylase, DEAD-box helicases, and additional factors in the RNA-degrading complex.

Genes
- eno (SNE_A22490): enolase [K01689; EC 4.2.1.11]
- pnp (SNE_A07490): polyribonucleotide nucleotidyltransferase [K00962; EC 2.7.7.8]
- rnr (SNE_A09180): ribonuclease R [K12573; EC 3.1.13.1]
- rho (SNE_A22220): transcription termination factor Rho [K03628]
- dnaK-B (SNE_A05330): heat shock protein 70 [K04043]
- groEL-A (SNE_A05870): heat shock protein 60 [K04077; EC 5.6.1.7]
- groEL-B (SNE_A07850): heat shock protein 60 [K04077; EC 5.6.1.7]
- groEL-C (SNE_A22590): heat shock protein 60 [K04077; EC 5.6.1.7]
- pcnB (SNE_A18450): poly(A) polymerase [K00970; EC 2.7.7.19]
- cca (SNE_A22370): cCA-adding enzyme [K00974; EC 2.7.7.72, 3.1.3.-, 3.1.4.-]
